L-arginine degradation via AST pathway in Acinetobacter tandoii DSM 14970 = CIP 107469

Class: Amino-acid degradation. Proteins placed by automatic annotation (unreviewed entries).

Sub-pathway: L-glutamate and succinate from L-arginine
Step 2 of 5: N-succinylarginine dihydrolase (EC 3.5.3.23). Genes: astB (I593_00490, R9B9F6)
  N(2)-succinyl-L-arginine + 2 H2O + 2 H(+) = N(2)-succinyl-L-ornithine + 2 NH4(+) + CO2 [RHEA:19533]
Step 4 of 5: succinylglutamate-semialdehyde dehydrogenase (EC 1.2.1.71). Genes: astD (I593_00491, R9BEL7)
  N-succinyl-L-glutamate 5-semialdehyde + NAD(+) + H2O = N-succinyl-L-glutamate + NADH + 2 H(+) [RHEA:10812]
Step 5 of 5: succinylglutamate desuccinylase (EC 3.5.1.96). Genes: astE (I593_00489, R9B8H9)
  N-succinyl-L-glutamate + H2O = L-glutamate + succinate [RHEA:15169]
